Transport, Outer Membrane in Methylobacter tundripaludum SV96
Subsystem of EMBL GEMs Methylobacter tundripaludum SV96, a genome-scale metabolic model of Methylobacter tundripaludum SV96. It holds 16 reactions and 13 genes.
The model file names no subsystems; reactions are grouped by the subsystem or pathway that their identifiers have in BiGG, VMH, KEGG or MetaCyc, so a group may be only a fragment of its pathway.

- 4-Hydroxybenzaldehyde [extracellular space] <-> 4-Hydroxybenzaldehyde [periplasm]. 4-hydroxybenzaldehyde transport via diffusion (extracellular to periplasm), encoded by WP_006889459.1 or WP_006894132.1.
- Arsenate [extracellular space] <-> Arsenate [periplasm]. Arsenate transporter (extracellular to periplasm), encoded by WP_006889459.1 or WP_006894132.1.
- Benzaldehyde [periplasm] <-> Benzaldehyde [extracellular space]. Benzaldehyde transport via diffusion (Extra-organism to periplasm), encoded by WP_006889459.1 or WP_006894132.1.
- Benzoate [extracellular space] <-> Benzoate [periplasm]. Benzoate transport via diffusion (extracellular to periplasm), encoded by WP_006889459.1 or WP_006894132.1.
- Chromate [extracellular space] <-> Chromate [periplasm]. Cromate transport via diffusion (extracellular to periplasm), encoded by WP_006889459.1 or WP_006894132.1.
- Fe-enterobactin [extracellular space] + H+ [periplasm] -> H+ [cytosol] + Fe-enterobactin [periplasm]. Fe-enterobactin transport via ton system (extracellular), encoded by WP_006889639.1 and WP_006891751.1 and WP_006892732.1.
- Guanine [extracellular space] <-> Guanine [periplasm]. Guanine transport via diffusion (extracellular to periplasm), encoded by WP_006889459.1 or WP_006894132.1.
- Oxalate [extracellular space] <-> Oxalate [periplasm]. Oxalate:Formate antiporter (extracellular to periplasm), encoded by WP_006889459.1 or WP_006894132.1.
- H+ [periplasm] + Salmochelin-S4-Fe-III [extracellular space] -> H+ [cytosol] + Salmochelin-S4-Fe-III [periplasm]. Salmochelin S4 Fe III transport via ton system extracellular, encoded by (WP_006889639.1 and WP_006889641.1 and WP_006891585.1 and WP_006892732.1) or (WP_006889639.1 and WP_006890688.1 and WP_006891751.1 and WP_006892732.1) or (WP_006889639.1 and WP_006890870.1 and WP_006891582.1 and WP_006892732.1) or (WP_006889639.1 and WP_006890870.1 and WP_006891751.1 and WP_006892732.1) or (WP_006889639.1 and WP_006891582.1 and WP_006891585.1 and WP_006892732.1) or (WP_006889639.1 and WP_006891585.1 and WP_006891751.1 and WP_006892732.1).
- Toluene [extracellular space] <-> Toluene [periplasm]. Toluene  outer membrane porin transport, encoded by WP_006889459.1 or WP_006894132.1.
- Vanillin [extracellular space] <-> Vanillin [periplasm]. Vanillin transport via diffusion  extracellular to periplasm, no gene assigned.
- Vanillate [extracellular space] <-> Vanillate [periplasm]. Vanillate transport via diffusion  extracellular to periplasm, no gene assigned.
- Novobiocin [extracellular space] <-> Novobiocin [periplasm]. Novobiocin transport via diffusion (extracellular to periplasm), spontaneous (no gene).
- H+ [periplasm] + Novobiocin [periplasm] -> H+ [cytosol] + Novobiocin [extracellular space]. Novobiocin transport via TolC system, encoded by WP_006892913.1 and WP_006892914.1 and WP_006893358.1.
- Rifampin [extracellular space] <-> Rifampin [periplasm]. Rifampin transport via diffusion (extracellular to periplasm), spontaneous (no gene).
- H+ [periplasm] + Rifampin [periplasm] -> H+ [cytosol] + Rifampin [extracellular space]. Rifampin transport via TolC system, encoded by WP_006892913.1 and WP_006892914.1 and WP_006893358.1.